DUMP biosynthesis in Geodermatophilus ruber

Class: Pyrimidine metabolism. Proteins placed by automatic annotation (unreviewed entries).

Sub-pathway: dUMP from dCTP
Step 1 of 1: dCTP deaminase (dUMP-forming) (EC 3.5.4.30). Genes: dcd (SAMN04488085_101375, A0A1I3Z5Z6)
  dCTP + 2 H2O = dUMP + NH4(+) + diphosphate [RHEA:19205]

Sub-pathway: dUMP from dCTP (dUTP route)
Step 2 of 2: dUTP diphosphatase (EC 3.6.1.23). Genes: dut (SAMN04488085_106187, A0A1I4EVH5)
  dUTP + H2O = dUMP + diphosphate + H(+) [RHEA:10248]
